Target: Mre11
Organism: Mus musculus (translated from human by orthology)
Evidence: text mining, prediction, high-throughput screens or automatic expansion of pathway diagrams; not curated as such by hand
Identifier: Q61216
Protein name: Double-strand break repair protein MRE11

Text-mined or predicted regulation:
Csnk1d (Casein kinase I isoform delta) acts on Mre11 [NetworKIN; PMID 17570479]
Csnk2a2 (Casein kinase II subunit alpha') acts on Mre11 [NetworKIN; PMID 17570479]
Egf (Pro-epidermal growth factor) acts on Mre11 [BEL-Large-Corpus; PMID 17081983]
Prkdc (DNA-dependent protein kinase catalytic subunit) acts on Mre11 [NetworKIN; PMID 17570479]
Rps6ka2 (Ribosomal protein S6 kinase alpha-2) acts on Mre11 [RLIMS-P; PMID 24297933]
Rps6ka3 (Ribosomal protein S6 kinase alpha-3) acts on Mre11 [REACH, Sparser; PMID 33972681]
Transcription factors without a cited paper, each regulates transcription of Mre11: Ctcf, Foxa1, Runx1, Sox2, Tal1 [PAZAR, DoRothEA confidence D]
Phosphorylation at Ser264 by Prkdc [KEA; PMID 17570479]
Phosphorylation at Ser604 by Egf [BEL-Large-Corpus; PMID 17081983]
Phosphorylation at Ser674 by Rps6ka3 [REACH, Sparser; PMID 33972681]; Rps6ka2 [RLIMS-P; PMID 24297933]
Phosphorylation at Ser686 by Csnk1d [KEA; PMID 17570479]; Csnk2a2 [KEA; PMID 17570479]